Ligand: SELP
Organism: Ovis aries
Protein name: P-selectin

Receptors in cell-cell communication lists:
1. ICAM1: listed by ConnectomeDB2025; inferred from the human pair; PMID 14507735